# Protein biosynthesis > ribosome biogenesis > rRNA biosynthesis > rRNA transcription > rDNA chromatin transcription factor (NCL)

Organism: Acer truncatum
Source: MapMan bin assignment (PLAZA 5.0)

Genes assigned to this bin (1):
- Atru.chr11.1170

Identifier: 17.1.1.1.1
Parent bin: Protein biosynthesis > ribosome biogenesis > rRNA biosynthesis > rRNA transcription
